A KEGG organism pathway
Organism: Haloarcula taiwanensis (Prokaryotes > Archaea > Methanobacteriota > Haloarcula)
The steps and any description are KEGG's general ones. This genome's genes are matched to them by orthology.

Genes:
- BVU17_12610: excinuclease ABC subunit
- BVU17_01265: excinuclease ABC subunit
- BVU17_01445: excinuclease ABC subunit

Name of this pathway: Nucleotide excision repair - Haloarcula taiwanensis
KEGG pathway hta03420
Class: Genetic Information Processing > Replication and repair
